Organism: Aspergillus aculeatus ATCC 16872. Proteins placed by automatic annotation (unreviewed entries).

Sub-pathway: (S)-3-hydroxy-3-methylglutaryl-CoA from 3-isovaleryl-CoA
Step 2 of 3: methylcrotonoyl-CoA carboxylase (EC 6.4.1.4). Genes: ASPACDRAFT_52341 (A0A1L9WU23)
  3-methylbut-2-enoyl-CoA + hydrogencarbonate + ATP = 3-methyl-(2E)-glutaconyl-CoA + ADP + phosphate + H(+) [RHEA:13589]

Not placed at a step:
Member: propionyl-CoA carboxylase (EC 6.4.1.3). Genes: ASPACDRAFT_36501 (A0A1L9WGG3)
  propanoyl-CoA + hydrogencarbonate + ATP = (S)-methylmalonyl-CoA + ADP + phosphate + H(+) [RHEA:23720]
  butanoyl-CoA + hydrogencarbonate + ATP = (2S)-ethylmalonyl-CoA + ADP + phosphate + H(+) [RHEA:59520]

Pathway: L-leucine degradation (amino-acid degradation) in Aspergillus aculeatus ATCC 16872.
